N-acetylneuraminate degradation in Alkalihalobacillus trypoxylicola

Class: Amino-sugar metabolism. Proteins placed by automatic annotation (unreviewed entries).

Sub-pathway: D-fructose 6-phosphate from N-acetylneuraminate
Step 5 of 5: glucosamine-6-phosphate deaminase (EC 3.5.99.6). Genes: nagB (AZF04_10510, A0A161P658)
  alpha-D-glucosamine 6-phosphate + H2O = beta-D-fructose 6-phosphate + NH4(+) [RHEA:12172]
